IAA biosynthesis VI (via indole-3-acetamide)

Organism: Oryza longistaminata
Source: Plant Reactome R-OLO-1119388; GO: obsolete indoleacetic acid biosynthetic process via tryptophan (GO:0009848)

Inferred computationally, by protein orthology, from the curated rice pathway; names of forms and residue numbers follow that pathway's proteins.

Parent pathway: Hormone signaling, transport, and metabolism

Steps:

Step 1: indole acetamide hydrolase/amidase
Inputs: indole-3-acetamide + H2O
Outputs: IAA + NH3
Compartment: cytosol
Catalyst: amidase family protein, amidase activity (EC 3.5.1.4)
Where:
  IAA = indole-3-acetic acid
  amidase family protein = any of KN540169.1_FG007, KN540169.1_FG003

Participating genes (2): KN540169.1_FG003, KN540169.1_FG007